FMN biosynthesis in Haploplasma axanthum

Class: Cofactor biosynthesis. Proteins placed by automatic annotation (unreviewed entries).

Sub-pathway: FMN from riboflavin (ATP route)
Step 1 of 1: riboflavin kinase (EC 2.7.1.26); FAD synthase (EC 2.7.7.2). Genes: ribF (NCTC10138_01173, A0A449BED4)
  riboflavin + ATP = FMN + ADP + H(+) [RHEA:14357]
  FMN + ATP + H(+) = FAD + diphosphate [RHEA:17237]
